Mammalian disorder of sexual development
Rattus norvegicus pathway, WikiPathways WP4842
This pathway was inferred from Homo sapiens pathway WP4842.gpml (WP4842_r135854) with a 100.0% conversion rate.
Classified as: ovarian dysfunction; granulosa cell; sexual dysfunction; signaling pathway; disorder of sexual development; Sertoli cell

Multiple genes in the genital ridge are of importance for the formation of the bipotential ridge. Several of these genes are WT1, EMX2, PBX1, and CBX2. After 7 weeks there is a differentiation between XY and XX gonads.

In the XX gonad, the absence of the gene SRY will result in the under expression of the SOX9 gene. This will have as a consequence that the SOX9 gene will not reach its threshold. Along with the expression of RSPO1 and WNT4, β-catenin is signalled and will lead to further inhibition of SOX9 and stimulation of FST and FOXL2. Both RSPO1 and WNT, as well as the combination of FST and FOXL2 are stimulated by NR5A1. This process will lead to the formation of the ovary due to the suppression of the formation of the testis, by inhibition of the genes. Due to the absence of androgens the female reproductive system can develop.

In the XY gonad the gene SRY is expressed in the pre-Sertoli cells leading to an upregulation of the SOX9 gene. In this upregulation NR5A1 has a promoting function to increase the SOX9 levels until it reaches its threshold level. once this level is reached a regulatory loop of FGF9 and PGD2 is activated to keep constant levels of SOX9. Another promoting factor of SOX9 is PGDS, this factor also stimulates the expression of SOX9. After the threshold levels are reached AMH is stimulated by SOX9. This stimulation is being catalysed by NR5A1, GATA4, WT1 and SOX8. AMH can then further stimulate AMHR2 and promote the regression of the Müllerian Ducts. AMH is possibly also involved in the suppression of genes involved in the formation of female structures, such as FOXL2 by DMRT1. When the Sertoli Cell is fully formed, it can induce the development of foetal Leydig cells via the DHH-pathway which produced INSL3. INSL3 is promoted by testosterone. Testosterone in itself is stimulated by NR5A1 and also stimulates the formation of 5-dihydrotestosterone (DHT). The stimulation of DHT is catalysed by SRD5A1. These factors together induce the formation of internal and external male genitalia.

Steps of the pathway:
- Ptgds leads to Sox9
- Sox9 leads to Fgfr2
- Sox9 stimulates Dhh
- Sox9 leads to Amh (catalysed by Gata4)
- Fgfr2 leads to Sox9
- Dhh stimulates Insl3
- Amh leads to Amhr2
- Amhr2 leads to Regression of paramesonephric ducts
- (Gata4, Rbfox2, Wt1) leads to Sry3
- Sry3 leads to Sox9 (catalysed by Nr5a1)
- PGD2 leads to Sox9
- cell leads to Male internal genitalia
- Nr5a1 leads to Testosterone
- Testosterone leads to Insl3
- Testosterone leads to DHT (catalysed by Srd5a1)
- DHT leads to Male external genitalia
- cell -- cell
- Mapk11 inhibits (Rspo1, Wnt4)
- Mapk11 inhibits Sox9
- Sox9 inhibits Foxl2
- Rspo1 inhibits Sox9
- Nr5a1 is converted to (Rspo1, Wnt4)
- Nr5a1 leads to Fst
- Wnt4 leads to CTNNB1
- CTNNB1 inhibits Sox9
- CTNNB1 is converted to (Fst, Foxl2)
- Dmrt1 inhibits Foxl2

Also drawn, without a connecting line: Fgf9; Nr5a1; Wt1; Sox8; Emx2; Pbx1; Cbx2

Gene products (25): Sox9, Wt1, Gata4, Amh, Fst, Sox8, Cbx2, Foxl2, Nr5a1, Rbfox2, Insl3, Dhh, Dmrt1, Rspo1, CTNNB1, Srd5a1, Wnt4, Pbx1, Ptgds, Sry3, Fgfr2, Amhr2, Fgf9, Emx2, Mapk11

Small molecules: Testosterone (CHEBI:17347), PGD2 (CHEBI:15555), DHT (HMDB0006770)

Diagram labels: Testis; Sertoli cell; Genital ridge; Bipotential ridge; Ovary; Granulosa cell
Literature for components:
- Foxl2: PMID 24758178
- Dmrt1: PMID 27915330
- CTNNB1: PMID 24758178, 27915330
- Fgfr2: PMID 24758178
- Fgf9: PMID 24758178
- Mapk11: PMID 24758178
References:
- Bashamboo A et al. (2016) Mechanism of Sex Determination in Humans: Insights from Disorders of Sex Development. Sex Dev. PMID 27915330
- Ostrer H (2014) Disorders of sex development (DSDs): an update. J Clin Endocrinol Metab. PMID 24758178
- Kyriakou, A et al. (2015) Disorders of sex development: advances in genetic diagnosis and challenges in management Dovepress, 10.2147/AGG.S53226. DOI 10.2147/AGG.S53226